Lipoprotein biosynthesis (diacylglyceryl transfer) in Prosthecochloris aestuarii DSM 271

Class: Protein modification. Proteins placed by automatic annotation (unreviewed entries).

Member: phosphatidylglycerol--prolipoprotein diacylglyceryl transferase (EC 2.5.1.145). Genes: lgt (Paes_1088, B4S7T6)
  L-cysteinyl-[prolipoprotein] + a 1,2-diacyl-sn-glycero-3-phospho-(1'-sn-glycerol) = an S-1,2-diacyl-sn-glyceryl-L-cysteinyl-[prolipoprotein] + sn-glycerol 1-phosphate + H(+) [RHEA:56712]
